Organism: Sulfurospirillum diekertiae. Proteins placed by automatic annotation (unreviewed entries).

Sub-pathway: sirohydrochlorin from precorrin-2
Step 1 of 1: precorrin-2 dehydrogenase (EC 1.3.1.76). Genes: Sdiek1_2867 (A0A1Y0HQ00)
  precorrin-2 + NAD(+) = sirohydrochlorin + NADH + 2 H(+) [RHEA:15613]

Not placed at a step:
Other members. Genes: Sdiek1_1620 (A0A1Y0HNJ5)

Pathway: siroheme biosynthesis (porphyrin-containing compound metabolism) in Sulfurospirillum diekertiae.
